Adenosylcobalamin biosynthesis in Kosmotoga pacifica

Class: Cofactor biosynthesis. Proteins placed by automatic annotation (unreviewed entries).

Sub-pathway: adenosylcobalamin from cob(II)yrinate a,c-diamide
Step 2 of 7: corrinoid adenosyltransferase (EC 2.5.1.17). Genes: IX53_09235 (A0A0G2ZEK5)
  2 cob(II)alamin + reduced [electron-transfer flavoprotein] + 2 ATP = 2 adenosylcob(III)alamin + 2 triphosphate + oxidized [electron-transfer flavoprotein] + 3 H(+) [RHEA:28671]
  2 cob(II)yrinate a,c diamide + reduced [electron-transfer flavoprotein] + 2 ATP = 2 adenosylcob(III)yrinate a,c-diamide + 2 triphosphate + oxidized [electron-transfer flavoprotein] + 3 H(+) [RHEA:11528]
